Folate transport and metabolism - Eubacterium siraeum V10Sc8a
KEGG pathway esr04981
Organism: Eubacterium siraeum V10Sc8a (Prokaryotes > Bacteria > Clostridia > unclassified Oscillospiraceae)
The steps and any description are KEGG's general ones. This genome's genes are matched to them by orthology.
Class: Organismal Systems > Digestive system

Genes
- ES1_15570: 5,10-methenyltetrahydrofolate synthetase [K01934; EC 6.3.3.2]
- ES1_12260: Dihydrofolate reductase [K00287; EC 1.5.1.3]
- ES1_08120: thymidylate synthase [K00560; EC 2.1.1.45]
